Organism: Halogranum rubrum. Proteins placed by automatic annotation (unreviewed entries).

Sub-pathway: L-alanine and anthranilate from L-kynurenine
Step 1 of 1: kynureninase (EC 3.7.1.3). Genes: SAMN04487950_2735 (A0A1I4FC40)
  L-kynurenine + H2O = anthranilate + L-alanine + H(+) [RHEA:16813]
  3-hydroxy-L-kynurenine + H2O = 3-hydroxyanthranilate + L-alanine + H(+) [RHEA:25143]

Pathway: L-kynurenine degradation (amino-acid degradation) in Halogranum rubrum.
